Reactions with no subsystem in Lachnospiraceae nov ERR2221111
Subsystem of AGORA2 Lachnospiraceae nov ERR2221111, a genome-scale metabolic model of Lachnospiraceae nov ERR2221111, version 2.01. It holds 1 reaction.

1. bio1
   0.0030965 10-Formyltetrahydrofolate + 0.0030965 2-Demethylmenaquinone 8 + 0.0030965 5-Methyltetrahydrofolate + 0.0030965 acyl carrier protein + 0.025011 Peptidoglycan polymer (n subunits) + 0.0030965 Adenosylcobalamin + 0.42793 L-alanine + 0.0030965 S-Adenosyl-L-methionine + 0.2467 L-arginine + 0.20083 L-asparagine + 0.20083 L-aspartate + 40.1102 ATP + 0.0030965 calcium(2+) + 0.0030965 Chloride + 0.010648 cardiolipin (tetraoctadecanoyl, n-C18:0) + 0.010648 cardiolipin (14-methyl-hexadecanoyl, anteiso-C17) + 0.010648 cardiolipin (15-methyl-hexadecanoyl, iso-C17) + 0.0030965 CoA + 0.0030965 Co2+ + 0.084104 CTP + 0.0030965 Cu2+ + 0.076147 L-cysteine + 0.016322 dATP + 0.01572 dCTP + 0.01572 dGTP + DNA replication + 0.016322 dTTP + 0.0030965 FAD + 0.0030965 Fe2+ + 0.0030965 Fe3+ + 0.21909 L-glutamine + 0.21909 L-glutamate + 0.50987 Glycine + 0.001806 glycerol teichoic acid (n=45), linked, unsubstituted + 0.001806 glycerol teichoic acid (n=45), linked, D-ala substituted + 0.001806 glycerol teichoic acid (n=45), linked, glucose substituted + 0.0030965 Reduced glutathione + 0.13541 GTP + 35.5403 H2O + 0.079264 L-histidine + 0.2418 L-isoleucine + 0.0030965 potassium + 0.37539 L-leucine + 0.28544 L-lysine + 0.1278 L-methionine + 0.0030965 magnesium + 0.0030965 Mn2+ + 0.0030965 Menaquinone 8 + 0.0030965 NAD+ + 0.0030965 NADP+ + 0.010648 phosphatidylethanolamine (dioctadecanoyl, n-C18:0) + 0.010648 Phosphatidylethanolamine (14-methyl-hexadecanoyl, anteiso-C17) + 0.010648 Phosphatidylethanolamine (15-methyl-hexadecanoyl, iso-C17) + 0.010648 Phosphatidylglycerol (dioctadecanoyl, n-C18:0) + 0.010648 Phosphatidylglycerol (14-methyl-hexadecanoyl, anteiso-C17) + 0.010648 Phosphatidylglycerol (15-methyl-hexadecanoyl, iso-C17) + 0.15452 L-phenylalanine + 0.0030965 Protoheme + 0.18435 L-proline + Protein biosynthesis + 0.0030965 Putrescine + 0.0030965 Pyridoxal 5-phosphate + 0.0030965 Ubiquinone-8 + 0.0030965 Riboflavin + RNA transcription + 0.17946 L-serine + 0.0030965 Siroheme + 0.0030965 sulfate + 0.0030965 Spermidine + 0.001885 minor teichoic acid (acetylgalactosamine glucose phosphate, n=30) + 0.0030965 5,6,7,8-Tetrahydrofolate + 0.0030965 Thiamine diphosphate + 0.21107 L-threonine + 0.047202 L-tryptophan + 0.12068 L-tyrosine + 0.025011 Undecaprenyl diphosphate + 0.090832 UTP + 0.35223 L-valine + 0.0030965 Zinc -> 0.025011 Peptidoglycan polymer (n-1 subunits) + 40 ADP + 0.0030965 apoprotein + Produced biomass + 0.0030965 Cobinamide + 0.0030965 5,6-Dimethylbenzimidazole + 40 H+ + 39.9969 phosphate + 0.4846 Diphosphate  (cytoplasm)